Organism: Hydrocarboniclastica marina. Proteins placed by automatic annotation (unreviewed entries).

Other members. Genes: acpP (soil367_06545, A0A4P7XHA1), acpP (soil367_17495, A0A4V1D961)

Pathway: KDO(2)-lipid A biosynthesis (glycolipid biosynthesis) in Hydrocarboniclastica marina.
